Organism: Corynebacterium wankanglinii. Proteins placed by automatic annotation (unreviewed entries).

Sub-pathway: FMN from riboflavin (ATP route)
Step 1 of 1: riboflavin kinase (EC 2.7.1.26); FAD synthase (EC 2.7.7.2). Genes: HMA55_04340 (A0A7H0K8T7)
  riboflavin + ATP = FMN + ADP + H(+) [RHEA:14357]
  FMN + ATP + H(+) = FAD + diphosphate [RHEA:17237]

Pathway: FMN biosynthesis (cofactor biosynthesis) in Corynebacterium wankanglinii.
